L-valine degradation in Mesorhizobium zhangyense

Class: Amino-acid degradation. Proteins placed by automatic annotation (unreviewed entries).

Member: 3-hydroxyisobutyrate dehydrogenase (EC 1.1.1.31). Genes: mmsB (G6N74_00085, A0A7C9V900)
  3-hydroxy-2-methylpropanoate + NAD(+) = 2-methyl-3-oxopropanoate + NADH + H(+) [RHEA:17681]
